EMBL GEMs Halofilum ochraceum XJ16: genome-scale metabolic model of Halofilum ochraceum XJ16
Built automatically with CarveMe from the RefSeq genome (Machado et al. 2018, PMID 30192979).

The model has 1546 reactions, 1087 metabolites and 769 genes. Metabolites by compartment: cytosol 775, periplasm 186, extracellular space 126.
The model file names no subsystems; reactions are grouped by the subsystem or pathway that their identifiers have in BiGG, VMH, KEGG or MetaCyc, so a group may be only a fragment of its pathway.

Subsystems (reactions, genes):
- Glycerophospholipid metabolism: 149, 23
- Cofactor and Prosthetic Group Biosynthesis: 140, 125
- Exchange and demand reactions: 128, 0
- Cell Envelope Biosynthesis: 109, 38
- Transport, Inner Membrane: 96, 47
- Nucleotide Salvage Pathway: 79, 49
- Transport, Outer Membrane Porin: 72, 3
- Membrane Lipid Metabolism: 58, 29
- Alternate Carbon Metabolism: 57, 55
- Transport: 51, 49
- Arginine and proline metabolism: 38, 41
- Inorganic Ion Transport and Metabolism: 28, 26
- Murein Recycling: 27, 19
- Transport, extracellular: 25, 19
- Transport, Outer Membrane: 22, 6
- Purine and Pyrimidine Biosynthesis: 22, 21
- Valine, leucine, and isoleucine metabolism: 21, 20
- Tyrosine, Tryptophan, and Phenylalanine Metabolism: 21, 21
- Methionine Metabolism: 19, 17
- Oxidative Phosphorylation: 19, 32
- Lipopolysaccharide Biosynthesis / Recycling: 19, 14
- Reactions with no subsystem: 18, 9
- Lysine metabolism: 16, 12
- Glycolysis / Gluconeogenesis: 16, 22
- Histidine metabolism: 14, 13
- Folate Metabolism: 14, 14
- Cysteine Metabolism: 13, 16
- Threonine and Lysine Metabolism: 13, 18
- Murein Biosynthesis: 12, 7
- Amino acids and related molecules: 11, 6
- PHAs Metabolism: 10, 1
- Citric Acid Cycle: 10, 13
- Alanine and Aspartate Metabolism: 10, 12
- Glycine and Serine Metabolism: 10, 17
- Nitrogen metabolism: 7, 7
- Anaplerotic Reactions: 7, 7
- Aromatic Compounds Degradation, B Ketoadipate pathway: 6, 1
- Pentose phosphate pathway: 6, 5
- Glutamate metabolism: 6, 11
- Vitamins and Cofactor Biosynthesis: 6, 4
- Pyruvate metabolism: 5, 5
- Methylglyoxal Metabolism: 5, 8
- Glycine, serine and threonine metabolism: 5, 5
- Fatty acid activation: 5, 1
- NAD Metabolism: 5, 3
- Amino Acid Metabolism: 4, 5
- Carbohydrates and related molecules: 4, 2
- Valine, leucine and isoleucine degradation: 4, 2
- Fatty Acid Degradation: 3, 3
- Butanoate metabolism: 3, 2
- Nucleotides and nucleic acids: 3, 1
- TCA cycle: 3, 3
- Other Amino Acid Metabolism: 3, 4
- Nucleotides: 3, 2
- Folate biosynthesis: 3, 2
- Polyprenyl Metabolism: 3, 2
- Energy Metabolism: 3, 2
- Glyoxylate and dicarboxylate metabolism: 3, 6
- Glutathione metabolism: 3, 3
- Glycine, serine, alanine, and threonine metabolism: 3, 2
- Lipids: 2, 2
- Propanoate metabolism: 2, 3
- Glycerolipid metabolism: 2, 2
- Alternate Carbon and Nitrogen source, Amines and Polyamines Metabolism: 2, 3
- Aromatic Compound degradation: 2, 1
- cyanophycin metabolism: 2, 2
- Pyrimidine metabolism: 2, 1
- Riboflavin metabolism: 2, 2
- Fructose and mannose metabolism: 2, 1
- Central Metabolism: 2, 3
- Galactose metabolism: 2, 0
- Glyoxylate Metabolism: 2, 1
- Biomass and maintenance functions: 2, 3
- Gluconeogenesis: 2, 1
- Phenylalanine metabolism: 2, 1
- Respiration: 2, 2
- Benzoate degradation: 1, 2
- Aminosugars metabolism: 1, 0
- Carbohydrate Metabolism: 1, 0
- Coenzymes and prosthetic groups: 1, 0
- Purine metabolism (De novo): 1, 2
- Redox Metabolism: 1, 2
- Urea cycle/amino group metabolism: 1, 1
- Cellulose Metabolism: 1, 0
- Transport, ABC system: 1, 6
- Secondary transporters: 1, 0
- Purine metabolism: 1, 1
- One carbon pool by folate: 1, 2
- Membrane Metabolism: 1, 0
- Calvin cycle/Pentose phosphate pathway: 1, 1
- Tyrosine metabolism: 1, 1
- Citrate cycle (TCA cycle): 1, 1
- Channel-type facilitator: 1, 4
- Terpenoid backbone biosynthesis: 1, 1
- Inositol phosphate metabolism: 1, 1
- 1 2 Propanediol Catabolism: 1, 0
- Inositol Metabolism: 1, 1
- Nicotinate and nicotinamide metabolism: 1, 1
- Other: 1, 0
- Aromatic Acid Breakdown: 1, 1
- Vitamin B6 metabolism: 1, 2
- Pyridoxine Metabolism: 1, 1
- Alternate Carbon source: 1, 0
- Cofactor Metabolism: 1, 0
- Glycogen and sucrose metabolism: 1, 1
- Alanine, aspartate and glutamate metabolism: 1, 1
- Oxidoreduction of electron transfer metabolites: 1, 1
- SUCC transport: 1, 1
- Phosphate and sulfur: 1, 2
- Cofactor and Prosthetic Group Metabolism: 1, 3
- ATP-driven transport: 1, 5
- UREA CYCLE: 1, 0

Biomass reaction Biomass reaction: 0.000215957 10-Formyltetrahydrofolate + 0.497466 L-Alanine + 0.000215957 S-Adenosyl-L-methionine + 0.286451 L-Arginine + 0.233442 L-Asparagine + 0.233442 L-Aspartate + 52.4155 ATP + 0.00504062 Calcium + 0.00504062 Chloride + 0.000557809 Coenzyme A + 9.68419e-05 Co2+ + 0.129292 CTP + 0.000686609 Cu2+ + 0.0886878 L-Cysteine + 0.0253397 DATP + 0.0261638 DCTP + 0.0261638 DGTP + 0.0253397 DTTP + 0.000215957 Flavin adenine dinucleotide oxidized + 0.00650293 Fe2+ + 0.00756142 Fe3+ + 0.254849 L-Glutamine + 0.254849 L-Glutamate + 0.59329 Glycine + 0.208303 GTP + 47.0666 H2O + 0.0917461 L-Histidine + 0.281354 L-Isoleucine + 0.189029 Potassium + 0.436303 L-Leucine + 0.332324 L-Lysine + 0.148832 L-Methionine + 0.00840103 Magnesium + 0.000215957 5,10-Methylenetetrahydrofolate + 0.000669178 Mn2+ + 9.68419e-05 Menaquinol 8 + 0.00177318 Nicotinamide adenine dinucleotide + 0.000432883 Nicotinamide adenine dinucleotide phosphate + 0.179414 L-Phenylalanine + 0.214074 L-Proline + 0.000215957 Pyridoxal 5'-phosphate + 0.000215957 Riboflavin + 0.208977 L-Serine + 0.004201 Sulfate + 0.000215957 5,6,7,8-Tetrahydrofolate + 0.000215957 Thiamine diphosphate + 0.245675 L-Threonine + 0.0550478 L-Tryptophan + 0.133541 L-Tyrosine + 0.0968419 Undecaprenyl-diphospho-N-acetylmuramoyl-(N-acetylglucosamine)-L-ala-D-glu-meso-2,6-diaminopimeloyl-D-ala-D-ala + 0.139553 UTP + 0.409798 L-Valine + 0.000330231 Zinc => 52.2462 ADP + 52.2462 H+ + 52.242 Phosphate + 0.749462 Diphosphate